A KEGG organism pathway
Organism: Brassica rapa (field mustard) (Eukaryotes > Plants > Eudicots > Mustard family)
Genes are placed on KEGG's reference pathway by orthology. The organism may not use every step.

Genes
  103839755: polyubiquitin [K08770]
  103858685: polyubiquitin [K08770]
  103847397: polyubiquitin 3 [K08770]
  103874046: polyubiquitin [K08770]
  103841189: ubiquitin-60S ribosomal protein L40 [K02927]
  103867310: ubiquitin-60S ribosomal protein L40 [K02927]
  103867308: ubiquitin-60S ribosomal protein L40 [K02927]
  103863453: ubiquitin [K02927]
  103857607: ubiquitin-60S ribosomal protein L40 [K02927]
  117132554: ubiquitin-60S ribosomal protein L40 [K02927]
  117132555: ubiquitin-60S ribosomal protein L40 [K02927]
  103829274: ubiquitin-40S ribosomal protein S27a-1 [K02977]
  103842046: ubiquitin-40S ribosomal protein S27a-3 [K02977]
  103830351: ubiquitin-40S ribosomal protein S27a-3 [K02977]
  103840761: ubiquitin-40S ribosomal protein S27a-1 [K02977]
  103858235: ubiquitin-40S ribosomal protein S27a-3 [K02977]
  103862794: ubiquitin-40S ribosomal protein S27a-3 [K02977]
  103846988: ubiquitin-activating enzyme E1 2 [K03178; EC 6.2.1.45]
  103857680: ubiquitin-activating enzyme E1 1 [K03178; EC 6.2.1.45]
  103867982: ubiquitin-activating enzyme E1 1 [K03178; EC 6.2.1.45]
  103865012: ubiquitin-activating enzyme E1 1 [K03178; EC 6.2.1.45]
  103862724: SUMO-activating enzyme subunit 1A [K10684; EC 6.2.1.45]
  103842524: SUMO-activating enzyme subunit 2 isoform X1 [K10685; EC 6.2.1.45]
  103864277: SUMO-activating enzyme subunit 2 [K10685; EC 6.2.1.45]
  103845774: NEDD8-activating enzyme E1 catalytic subunit [K10686; EC 6.2.1.64]
  103856370: NEDD8-activating enzyme E1 catalytic subunit [K10686; EC 6.2.1.64]
  103827507: ubiquitin-conjugating enzyme E2 2 [K10573; EC 2.3.2.23]
  103836076: ubiquitin-conjugating enzyme E2 1 isoform X1 [K10573; EC 2.3.2.23]
  103853981: ubiquitin-conjugating enzyme E2 2 [K10573; EC 2.3.2.23]
  103874694: LOW QUALITY PROTEIN: ubiquitin-conjugating enzyme E2 3 [K10573; EC 2.3.2.23]
  103842970: ubiquitin-conjugating enzyme E2 1 [K10573; EC 2.3.2.23]
  103839436: ubiquitin-conjugating enzyme E2 2 [K10573; EC 2.3.2.23]
  103872232: ubiquitin-conjugating enzyme E2 1 [K10573; EC 2.3.2.23]
  103831521: ubiquitin-conjugating enzyme E2 2 [K10573; EC 2.3.2.23]
  103855016: ubiquitin-conjugating enzyme E2 3 [K10573; EC 2.3.2.23]
  103869364: ubiquitin-conjugating enzyme E2 19 isoform X1 [K06688; EC 2.3.2.23]
  103836709: ubiquitin-conjugating enzyme E2 19 [K06688; EC 2.3.2.23]
  103833218: ubiquitin-conjugating enzyme E2 20 [K06688; EC 2.3.2.23]
  103871344: ubiquitin-conjugating enzyme E2 20 [K06688; EC 2.3.2.23]
  103868621: ubiquitin-conjugating enzyme E2 20 [K06688; EC 2.3.2.23]
  103859333: ubiquitin-conjugating enzyme E2 11 [K06689; EC 2.3.2.23]
  103851847: ubiquitin-conjugating enzyme E2 30 isoform X1 [K06689; EC 2.3.2.23]
  103838220: ubiquitin-conjugating enzyme E2 28 [K06689; EC 2.3.2.23]
  103844808: ubiquitin-conjugating enzyme E2 10 [K06689; EC 2.3.2.23]
  103848719: ubiquitin-conjugating enzyme E2 11 [K06689; EC 2.3.2.23]
  103870601: ubiquitin-conjugating enzyme E2 11 [K06689; EC 2.3.2.23]
  103868687: probable ubiquitin-conjugating enzyme E2 31 isoform X1 [K06689; EC 2.3.2.23]
  103838144: ubiquitin-conjugating enzyme E2 28 isoform X1 [K06689; EC 2.3.2.23]
  103845050: ubiquitin-conjugating enzyme E2 30 isoform X2 [K06689; EC 2.3.2.23]
  103846025: ubiquitin-conjugating enzyme E2 29 [K06689; EC 2.3.2.23]
  103856951: ubiquitin-conjugating enzyme E2 30 [K06689; EC 2.3.2.23]
  103860482: ubiquitin-conjugating enzyme E2 29 [K06689; EC 2.3.2.23]
  103868813: probable ubiquitin-conjugating enzyme E2 31 [K06689; EC 2.3.2.23]
  103852040: ubiquitin-conjugating enzyme E2 10 [K06689; EC 2.3.2.23]
  103870120: constitutive photomorphogenesis protein 10 [K20217; EC 2.3.2.23]
  103845355: ubiquitin-conjugating enzyme E2 7 [K10575; EC 2.3.2.23]
  103851586: ubiquitin-conjugating enzyme E2 7 [K10575; EC 2.3.2.23]
  103841444: ubiquitin-conjugating enzyme E2 14 [K10575; EC 2.3.2.23]
  103830011: ubiquitin-conjugating enzyme E2 14 [K10575; EC 2.3.2.23]
  103863169: ubiquitin-conjugating enzyme E2 14 [K10575; EC 2.3.2.23]
  103858201: ubiquitin-conjugating enzyme E2 6 [K10576; EC 2.3.2.23]
  103866261: ubiquitin-conjugating enzyme E2 6 [K10576; EC 2.3.2.23]
  103850216: ubiquitin-conjugating enzyme E2 4 [K10576; EC 2.3.2.23]
  103864075: ubiquitin-conjugating enzyme E2 4 [K10576; EC 2.3.2.23]
  103841687: SUMO-conjugating enzyme SCE1 [K10577]
  103830122: SUMO-conjugating enzyme SCE1 [K10577]
  103862793: SUMO-conjugating enzyme SCE1 [K10577]
  103863023: SUMO-conjugating enzyme SCE1 [K10577]
  103867752: SUMO-conjugating enzyme UBC9 [K10577]
  103834781: SUMO-conjugating enzyme UBC9 [K10577]
  103857446: SUMO-conjugating enzyme UBC9 [K10577]
  103839514: ubiquitin-conjugating enzyme E2 32 [K10578; EC 2.3.2.23]
  103869994: ubiquitin-conjugating enzyme E2 32 [K10578; EC 2.3.2.23]
  103842801: ubiquitin-conjugating enzyme E2 34 isoform X1 [K04554; EC 2.3.2.23]
  103872515: ubiquitin-conjugating enzyme E2 34 [K04554; EC 2.3.2.23]
  103835962: ubiquitin-conjugating enzyme E2 34 [K04554; EC 2.3.2.23]
  103857263: ubiquitin-conjugating enzyme E2 27 [K04649; EC 2.3.2.23]
  103865798: NEDD8-conjugating enzyme Ubc12 [K10579; EC 2.3.2.34]
  103854419: NEDD8-conjugating enzyme Ubc12 [K10579; EC 2.3.2.34]
  103837912: NEDD8-conjugating enzyme Ubc12 isoform X1 [K10579; EC 2.3.2.34]
  103835004: NEDD8-conjugating enzyme Ubc12 [K10579; EC 2.3.2.34]
  103842824: ubiquitin-conjugating enzyme E2 36 [K10580; EC 2.3.2.23]
  103832364: ubiquitin-conjugating enzyme E2 36 [K10580; EC 2.3.2.23]
  103872474: ubiquitin-conjugating enzyme E2 36 [K10580; EC 2.3.2.23]
  103835981: ubiquitin-conjugating enzyme E2 36 isoform X2 [K10580; EC 2.3.2.23]
  103853148: ubiquitin-conjugating enzyme E2 36 [K10580; EC 2.3.2.23]
  103832701: putative ubiquitin-conjugating enzyme E2 38 [K10581; EC 2.3.2.24]
  103840805: probable ubiquitin-conjugating enzyme E2 25 [K10581; EC 2.3.2.24]
  103849943: probable ubiquitin-conjugating enzyme E2 26 [K10581; EC 2.3.2.24]
  103848904: putative ubiquitin-conjugating enzyme E2 38 [K10581; EC 2.3.2.24]
  103846023: probable ubiquitin-conjugating enzyme E2 23 isoform X1 [K10581; EC 2.3.2.24]
  103859619: putative ubiquitin-conjugating enzyme E2 38 [K10581; EC 2.3.2.24]
  103862491: probable ubiquitin-conjugating enzyme E2 23 isoform X1 [K10581; EC 2.3.2.24]
  103868465: putative ubiquitin-conjugating enzyme E2 38 [K10581; EC 2.3.2.24]
  103865294: probable ubiquitin-conjugating enzyme E2 24 [K10581; EC 2.3.2.24]
  103860493: probable ubiquitin-conjugating enzyme E2 23 isoform X1 [K10581; EC 2.3.2.24]
  103869928: probable ubiquitin-conjugating enzyme E2 25 [K10581; EC 2.3.2.24]
  103871164: putative ubiquitin-conjugating enzyme E2 38 [K10581; EC 2.3.2.24]
  103846866: ubiquitin-conjugating enzyme E2 22 [K10583; EC 2.3.2.23]
  103855606: ubiquitin-conjugating enzyme E2 22 [K10583; EC 2.3.2.23]
  103868723: ubiquitin-conjugating enzyme 15 [K10688; EC 2.3.2.23, 2.3.2.25]
  103868454: probable ubiquitin-conjugating enzyme E2 17 [K10688; EC 2.3.2.23, 2.3.2.25]
  103831997: probable ubiquitin-conjugating enzyme E2 16 [K10688; EC 2.3.2.23, 2.3.2.25]
  103839263: probable ubiquitin-conjugating enzyme E2 18 [K10688; EC 2.3.2.23, 2.3.2.25]
  103854364: LOW QUALITY PROTEIN: ubiquitin-conjugating enzyme 15 [K10688; EC 2.3.2.23, 2.3.2.25]
  103862470: probable ubiquitin-conjugating enzyme E2 17 isoform X1 [K10688; EC 2.3.2.23, 2.3.2.25]
  103863441: E3 ubiquitin-protein ligase UPL7 [K10588; EC 2.3.2.26]
  103839698: E3 ubiquitin-protein ligase UPL6 isoform X1 [K10589; EC 2.3.2.26]
  103869709: E3 ubiquitin-protein ligase UPL6 isoform X1 [K10589; EC 2.3.2.26]
  103835175: E3 ubiquitin-protein ligase UPL3 [K10590; EC 2.3.2.26]
  103850463: E3 ubiquitin-protein ligase UPL4 isoform X2 [K10590; EC 2.3.2.26]
  103855501: E3 ubiquitin-protein ligase UPL4 isoform X1 [K10590; EC 2.3.2.26]
  103838597: E3 ubiquitin-protein ligase UPL1-like [K10592; EC 2.3.2.26]
  117128071: E3 ubiquitin-protein ligase UPL1-like [K10592; EC 2.3.2.26]
  103871016: E3 ubiquitin-protein ligase UPL1 isoform X1 [K10592; EC 2.3.2.26]
  103846414: probable ubiquitin conjugation factor E4 [K10597; EC 2.3.2.27]
  103850982: probable ubiquitin conjugation factor E4 [K10597; EC 2.3.2.27]
  103870675: E3 ubiquitin-protein ligase CHIP [K09561; EC 2.3.2.27]
  103874045: peptidyl-prolyl cis-trans isomerase CYP65 [K10598; EC 5.2.1.8]
  103867542: pre-mRNA-processing factor 19 homolog 2 [K10599; EC 2.3.2.27]
  103844248: pre-mRNA-processing factor 19 homolog 1 [K10599; EC 2.3.2.27]
  103865262: pre-mRNA-processing factor 19 homolog 2 [K10599; EC 2.3.2.27]
  103867898: E3 ubiquitin-protein ligase SINA-like 7 [K04506; EC 2.3.2.27]
  103867677: E3 ubiquitin-protein ligase SINAT4 [K04506; EC 2.3.2.27]
  103829298: E3 ubiquitin-protein ligase SINA-like 10 [K04506; EC 2.3.2.27]
  103841498: E3 ubiquitin-protein ligase SINA-like 7 [K04506; EC 2.3.2.27]
  103831113: E3 ubiquitin-protein ligase SINA-like 2 isoform X2 [K04506; EC 2.3.2.27]
  103831115: E3 ubiquitin-protein ligase SINA-like 5 [K04506; EC 2.3.2.27]
  103872071: E3 ubiquitin-protein ligase SINA-like 4 [K04506; EC 2.3.2.27]
  103830327: E3 ubiquitin-protein ligase SINAT3 [K04506; EC 2.3.2.27]
  103830135: E3 ubiquitin-protein ligase SINAT2 [K04506; EC 2.3.2.27]
  103834788: E3 ubiquitin-protein ligase SINAT4 [K04506; EC 2.3.2.27]
  103860069: E3 ubiquitin-protein ligase SINA-like 7 [K04506; EC 2.3.2.27]
  103863762: E3 ubiquitin-protein ligase SINA-like 7 [K04506; EC 2.3.2.27]
  103865920: putative E3 ubiquitin-protein ligase SINAT1 [K04506; EC 2.3.2.27]
  103850097: E3 ubiquitin-protein ligase SINA-like 10 [K04506; EC 2.3.2.27]
  103864155: E3 ubiquitin-protein ligase SINA-like 7 [K04506; EC 2.3.2.27]
  103862812: E3 ubiquitin-protein ligase SINAT3 [K04506; EC 2.3.2.27]
  103857391: E3 ubiquitin-protein ligase SINA-like 2 [K04506; EC 2.3.2.27]
  103864598: putative E3 ubiquitin-protein ligase SINA-like 9 [K04506; EC 2.3.2.27]
  103858006: putative E3 ubiquitin-protein ligase SINAT1 [K04506; EC 2.3.2.27]
  103841701: E3 ubiquitin-protein ligase SINAT2 [K04506; EC 2.3.2.27]
  103859530: probable inactive E3 ubiquitin-protein ligase SINAT6 [K04506; EC 2.3.2.27]
  103863005: E3 ubiquitin-protein ligase SINAT2-like [K04506; EC 2.3.2.27]
  103865631: WD repeat-containing protein RUP2 [K10143; EC 2.3.2.27]
  103867588: E3 ubiquitin-protein ligase COP1 isoform X1 [K10143; EC 2.3.2.27]
  103857138: WD repeat-containing protein RUP1 [K10143; EC 2.3.2.27]
  103845501: E3 ubiquitin-protein ligase RZFP34 isoform X4 [K10144; EC 2.3.2.27]
  103854743: probable E3 ubiquitin-protein ligase RZFP34 [K10144; EC 2.3.2.27]
  103249165: E3 ubiquitin-protein ligase MIEL1 isoform X1 [K10144; EC 2.3.2.27]
  103845815: E3 ubiquitin-protein ligase MIEL1 [K10144; EC 2.3.2.27]
  103851192: E3 ubiquitin-protein ligase MIEL1 [K10144; EC 2.3.2.27]
  103856325: E3 ubiquitin-protein ligase MIEL1 [K10144; EC 2.3.2.27]
  103856536: E3 ubiquitin-protein ligase RZFP34 [K10144; EC 2.3.2.27]
  LOC103850224 (103850224): E4 SUMO-protein ligase PIAL2 [K04706; EC 2.3.2.-]
  LOC103864092 (103864092): E4 SUMO-protein ligase PIAL2 isoform X1 [K04706; EC 2.3.2.-]
  LOC103871629 (103871629): E4 SUMO-protein ligase PIAL1 isoform X1 [K04706; EC 2.3.2.-]
  LOC103843371 (103843371): LOW QUALITY PROTEIN: E4 SUMO-protein ligase PIAL1 [K04706; EC 2.3.2.-]
  LOC103836369 (103836369): E4 SUMO-protein ligase PIAL1-like [K04706; EC 2.3.2.-]
  103840247: ERAD-associated E3 ubiquitin-protein ligase HRD1A [K10601; EC 2.3.2.27]
  103852213: ERAD-associated E3 ubiquitin-protein ligase HRD1B isoform X1 [K10601; EC 2.3.2.27]
  103874013: E3 ubiquitin-protein ligase FANCL isoform X1 [K10606; EC 2.3.2.27]
  103845664: RING-box protein 1a [K03868; EC 2.3.2.32]
  103851357: RING-box protein 1a [K03868; EC 2.3.2.32]
  103856451: RING-box protein 1a [K03868; EC 2.3.2.32]
  103836734: cullin-1 [K03347]
  103858756: cullin-1 [K03347]
  LOC103848439 (103848439): SKP1-like protein 14 [K03094]
  LOC103829444 (103829444): SKP1-like protein 3 isoform X3 [K03094]
  LOC103829446 (103829446): SKP1-like protein 4 [K03094]
  LOC103830630 (103830630): SKP1-like protein 1A [K03094]
  LOC103832976 (103832976): SKP1-like protein 13 [K03094]
  LOC103830241 (103830241): SKP1-like protein 1A [K03094]
  LOC103832041 (103832041): SKP1-like protein 1A isoform X1 [K03094]
  LOC103841836 (103841836): SKP1-like protein 13 [K03094]
  LOC103841855 (103841855): SKP1-like protein 1A [K03094]
  LOC103841856 (103841856): SKP1-like protein 13 [K03094]
  LOC103841857 (103841857): SKP1-like protein 13 [K03094]
  LOC103871441 (103871441): SKP1-like protein 13 [K03094]
  LOC103871442 (103871442): SKP1-like protein 1A [K03094]
  LOC103872814 (103872814): SKP1-like protein 4 [K03094]
  LOC103862920 (103862920): SKP1-like protein 1A [K03094]
  LOC103852996 (103852996): SKP1-like protein 1A [K03094]
  LOC117128334 (117128334): SKP1-like protein 18 [K03094]
  LOC117128573 (117128573): SKP1-like protein 5 [K03094]
  103830576: F-box protein SKP2B [K03875]
  103832158: F-box protein SKP2B isoform X1 [K03875]
  103835748: F-box protein SKP2A [K03875]
  103845345: elongin-C isoform X2 [K03872]
  103856649: elongin-C [K03872]
  103835615: cullin-3A isoform X1 [K03869]
  103840654: cullin-3A [K03869]
  103839622: cullin-4 [K10609]
  103853691: cullin-4 [K10609]
  103827747: cullin-4 [K10609]
  103834207: DNA damage-binding protein 1b [K10610]
  103839745: DNA damage-binding protein 1a [K10610]
  103851625: protein DAMAGED DNA-BINDING 2 [K10140]
  103839014: WD repeat-containing protein ATCSA-1 [K10570]
  103858553: light-mediated development protein DET1 [K10571]
  103854697: anaphase-promoting complex subunit 11 [K03358]
  103850413: anaphase-promoting complex subunit 2 isoform X1 [K03349]
  103863945: anaphase-promoting complex subunit 2 isoform X2 [K03349]
  103848411: cell division cycle 20.1, cofactor of APC complex [K03363]
  103853091: cell division cycle 20.2, cofactor of APC complex [K03363]
  103867592: cell division cycle 20.2, cofactor of APC complex [K03363]
  103862229: cell division cycle 20.1, cofactor of APC complex isoform X1 [K03363]
  103860460: protein FIZZY-RELATED 2 [K03364]
  103839917: protein FIZZY-RELATED 1 [K03364]
  103861345: protein FIZZY-RELATED 2 [K03364]
  103858613: protein FIZZY-RELATED 1 [K03364]
  103856035: protein FIZZY-RELATED 3 [K03364]
  103850589: anaphase-promoting complex subunit 1 [K03348]
  103855632: anaphase-promoting complex subunit 1 [K03348]
  103828263: cell division cycle protein 27 homolog B [K03350]
  103869834: cell division cycle protein 27 homolog A [K03350]
  103859125: anaphase-promoting complex subunit 4 [K03351]
  103844026: anaphase-promoting complex subunit 5 [K03352]
  103843544: anaphase-promoting complex subunit 5-like isoform X3 [K03352]
  103832351: anaphase-promoting complex subunit 6 [K03353]
  LOC103867065 (103867065): anaphase-promoting complex subunit 7 [K03354]
  103874170: anaphase-promoting complex subunit 8 isoform X1 [K03355]
  103873172: anaphase-promoting complex subunit 8 isoform X1 [K03355]
  103874080: anaphase-promoting complex subunit 10 [K03357]
  103830766: anaphase-promoting complex subunit 13 [K12456]

This pathway is Ubiquitin mediated proteolysis - Brassica rapa (field mustard).
KEGG pathway brp04120
Class: Genetic Information Processing > Folding, sorting and degradation
